Citrobacter_braakii_strain_FDAARGOS_638_strain_Not_applicable_SEED_model (emmamglass/reconstructor): Flavonoid biosynthesis
Organism: Citrobacter braakii
6 reactions and 1 gene.
The model file names no subsystems; reactions are grouped by the subsystem or pathway that their identifiers have in BiGG, VMH, KEGG or MetaCyc, so a group may be only a fragment of its pathway.

- NADPH + O2 + H+ + Garbanzol ⇌ H2O + NADP + Fustin in the cytosol_0. flavonoid,NADPH:oxygen oxidoreductase (3'-hydroxylating) (EC 1.14.13.21), encoded by fig|57706.84.peg.4586.
- NADPH + O2 + H+ + Aromadendrin ⇌ H2O + NADP + Taxifolin in the cytosol_0. flavonoid,NADPH:oxygen oxidoreductase (3'-hydroxylating) (EC 1.14.13.21, 1.14.13.88), encoded by fig|57706.84.peg.4586.
- NADPH + O2 + H+ + Liquiritigenin ⇌ H2O + NADP + Butin in the cytosol_0. flavonoid,NADPH:oxygen oxidoreductase (3'-hydroxylating) (EC 1.14.13.21), encoded by fig|57706.84.peg.4586.
- NADPH + O2 + H+ + Naringenin ⇌ H2O + NADP + Eriodictyol in the cytosol_0. flavonoid,NADPH:oxygen oxidoreductase (3'-hydroxylating) (EC 1.14.13.21, 1.14.13.88), encoded by fig|57706.84.peg.4586.
- NADPH + O2 + H+ + Apigenin ⇌ H2O + NADP + Luteolin in the cytosol_0. flavonoid,NADPH:oxygen oxidoreductase (3'-hydroxylating) (EC 1.14.13.21), encoded by fig|57706.84.peg.4586.
- NADPH + O2 + Luteolin ⇌ H2O + NADP + Quercetin in the cytosol_0. flavonoid,NADPH:oxygen oxidoreductase (3'-hydroxylating) (EC 1.14.13.21), encoded by fig|57706.84.peg.4586.